L-phenylalanine biosynthesis in Methylorubrum populi BJ001

Class: Amino-acid biosynthesis. Proteins placed by automatic annotation (unreviewed entries).

Sub-pathway: phenylpyruvate from prephenate
Step 1 of 1: prephenate dehydratase (EC 4.2.1.51). Genes: Mpop_0418 (B1ZJ22)
  prephenate + H(+) = 3-phenylpyruvate + CO2 + H2O [RHEA:21648]
